D-ribose degradation in Peptoniphilus asaccharolyticus DSM 20463

Class: Carbohydrate metabolism. Proteins placed by automatic annotation (unreviewed entries).

Sub-pathway: D-ribose 5-phosphate from beta-D-ribopyranose
Step 2 of 2: ribokinase (EC 2.7.1.15). Genes: rbsK (SAMN00017477_0577, A0A1W1UQX8)
  D-ribose + ATP = D-ribose 5-phosphate + ADP + H(+) [RHEA:13697]
